# Pantothenate and CoA biosynthesis - Weissella cibaria
KEGG pathway wcb00770
Organism: Weissella cibaria (Prokaryotes > Bacteria > Bacilli > Weissella)
Projected from a reference pathway through KEGG orthologs, so not all of it need apply to this organism.
Class: Metabolism > Metabolism of cofactors and vitamins

[Coenzyme A biosynthesis, pantothenate => CoA (module M00120, complete in this genome)]
1) Pantothenate => D-4'-Phosphopantothenate. ATP + Pantothenate <=> ADP + D-4'-Phosphopantothenate (R03018, EC 2.7.1.33). Catalysed by type I pantothenate kinase: AO080_09485.
2) D-4'-Phosphopantothenate => (R)-4'-Phosphopantothenoyl-L-cysteine. CTP + D-4'-Phosphopantothenate + L-Cysteine <=> CMP + Diphosphate + (R)-4'-Phosphopantothenoyl-L-cysteine (R04231, EC 6.3.2.5). Catalysed by phosphopantothenoylcysteine decarboxylase / phosphopantothenate---cysteine ligase: AO080_06475.
3) (R)-4'-Phosphopantothenoyl-L-cysteine => Pantetheine 4'-phosphate. (R)-4'-Phosphopantothenoyl-L-cysteine <=> Pantetheine 4'-phosphate + CO2 (R03269, EC 4.1.1.36). Catalysed by phosphopantothenoylcysteine decarboxylase / phosphopantothenate---cysteine ligase: AO080_06475.
4) Pantetheine 4'-phosphate <=> Dephospho-CoA. ATP + Pantetheine 4'-phosphate <=> Diphosphate + Dephospho-CoA (R03035, EC 2.7.7.3). Catalysed by pantetheine-phosphate adenylyltransferase: coaD (AO080_07975).
5) Dephospho-CoA => CoA. ATP + Dephospho-CoA <=> ADP + CoA (R00130, EC 2.7.1.24). Catalysed by dephospho-CoA kinase: AO080_08090.

[Further reactions]
* L-Valine <=> 3-Methyl-2-oxobutanoic acid. L-Valine + 2-Oxoglutarate <=> 3-Methyl-2-oxobutanoic acid + L-Glutamate (R01214, EC 2.6.1.42). Catalysed by branched-chain amino acid aminotransferase: AO080_01360.
* Pyruvate => (S)-2-Acetolactate. (S)-2-Acetolactate + CO2 <=> 2 Pyruvate (R00226, EC 2.2.1.6). Catalysed by acetolactate synthase I/II/III large subunit: AO080_04350.
* Pantetheine => Pantetheine 4'-phosphate. ATP + Pantetheine <=> ADP + Pantetheine 4'-phosphate (R02971, EC 2.7.1.33). Catalysed by type I pantothenate kinase: AO080_09485.
* N-((R)-Pantothenoyl)-L-cysteine => (R)-4'-Phosphopantothenoyl-L-cysteine. ATP + N-((R)-Pantothenoyl)-L-cysteine <=> ADP + (R)-4'-Phosphopantothenoyl-L-cysteine (R04391, EC 2.7.1.33). Catalysed by type I pantothenate kinase: AO080_09485.

[Modules complete in this genome]
* Coenzyme A biosynthesis, pantothenate => CoA (M00120)
